Organism: Fragaria vesca
Source: PlantRegMap (part 2 of 4)
Method: promoter scan with the factor's binding motif, no further support

Genes with the motif in their promoter, continued:
gene10869-v1.0-hybrid, gene28521-v1.0-hybrid, gene16417-v1.0-hybrid, gene00597-v1.0-hybrid, gene17586-v1.0-hybrid, gene11521-v1.0-hybrid, gene17790-v1.0-hybrid, gene27911-v1.0-hybrid, gene00127-v1.0-hybrid, gene07343-v1.0-hybrid, gene29842-v1.0-hybrid, gene25866-v1.0-hybrid, gene09092-v1.0-hybrid, gene12723-v1.0-hybrid, gene08280-v1.0-hybrid, gene05552-v1.0-hybrid, gene19827-v1.0-hybrid, gene08964-v1.0-hybrid, gene11337-v1.0-hybrid, gene21224-v1.0-hybrid, gene23278-v1.0-hybrid, gene16581-v1.0-hybrid, gene00903-v1.0-hybrid, gene24530-v1.0-hybrid, gene05925-v1.0-hybrid,
gene18288-v1.0-hybrid, gene03089-v1.0-hybrid, gene14969-v1.0-hybrid, gene31425-v1.0-hybrid, gene10342-v1.0-hybrid, gene16953-v1.0-hybrid, gene05857-v1.0-hybrid, gene01172-v1.0-hybrid, gene25495-v1.0-hybrid, gene22065-v1.0-hybrid, gene18755-v1.0-hybrid, gene09938-v1.0-hybrid, gene03689-v1.0-hybrid, gene03932-v1.0-hybrid, gene29061-v1.0-hybrid, gene00809-v1.0-hybrid, gene15397-v1.0-hybrid, gene26910-v1.0-hybrid, gene10333-v1.0-hybrid, gene28550-v1.0-hybrid, gene12811-v1.0-hybrid, gene16669-v1.0-hybrid, gene11831-v1.0-hybrid, gene24024-v1.0-hybrid, gene05468-v1.0-hybrid,
gene09662-v1.0-hybrid, gene21648-v1.0-hybrid, gene19085-v1.0-hybrid, gene15549-v1.0-hybrid, gene01599-v1.0-hybrid, gene03508-v1.0-hybrid, gene15769-v1.0-hybrid, gene31915-v1.0-hybrid, gene10977-v1.0-hybrid, gene23573-v1.0-hybrid, gene18012-v1.0-hybrid, gene03683-v1.0-hybrid, gene25169-v1.0-hybrid, gene01225-v1.0-hybrid, gene17868-v1.0-hybrid, gene08686-v1.0-hybrid, gene10725-v1.0-hybrid, gene24850-v1.0-hybrid, gene32456-v1.0-hybrid, gene22220-v1.0-hybrid, gene11332-v1.0-hybrid, gene25270-v1.0-hybrid, gene06409-v1.0-hybrid, gene08282-v1.0-hybrid, gene32266-v1.0-hybrid,
gene31327-v1.0-hybrid, gene19626-v1.0-hybrid, gene18763-v1.0-hybrid, gene24862-v1.0-hybrid, gene08108-v1.0-hybrid, gene12904-v1.0-hybrid, gene02567-v1.0-hybrid, gene32505-v1.0-hybrid, gene28515-v1.0-hybrid, gene02124-v1.0-hybrid, gene22965-v1.0-hybrid, gene21919-v1.0-hybrid, gene19759-v1.0-hybrid, gene14296-v1.0-hybrid, gene03375-v1.0-hybrid, gene25627-v1.0-hybrid, gene07377-v1.0-hybrid, gene26557-v1.0-hybrid, gene28592-v1.0-hybrid, gene19283-v1.0-hybrid, gene13078-v1.0-hybrid, gene27304-v1.0-hybrid, gene11165-v1.0-hybrid, gene22083-v1.0-hybrid, gene29262-v1.0-hybrid,
gene13041-v1.0-hybrid, gene08309-v1.0-hybrid, gene16111-v1.0-hybrid, gene14525-v1.0-hybrid, gene05652-v1.0-hybrid, gene01280-v1.0-hybrid, gene05274-v1.0-hybrid, gene25091-v1.0-hybrid, gene31418-v1.0-hybrid, gene06078-v1.0-hybrid, gene30351-v1.0-hybrid, gene12716-v1.0-hybrid, gene30823-v1.0-hybrid, gene14611-v1.0-hybrid, gene21228-v1.0-hybrid, gene22680-v1.0-hybrid, gene31171-v1.0-hybrid, gene05910-v1.0-hybrid, gene12574-v1.0-hybrid, gene03605-v1.0-hybrid, gene22976-v1.0-hybrid, gene03831-v1.0-hybrid, gene13925-v1.0-hybrid, gene08466-v1.0-hybrid, gene06027-v1.0-hybrid,
gene34848-v1.0-hybrid, gene19155-v1.0-hybrid, gene18241-v1.0-hybrid, gene32205-v1.0-hybrid, gene32128-v1.0-hybrid, gene04264-v1.0-hybrid, gene19244-v1.0-hybrid, gene15468-v1.0-hybrid, gene33957-v1.0-hybrid, gene26085-v1.0-hybrid, gene08450-v1.0-hybrid, gene32110-v1.0-hybrid, gene21685-v1.0-hybrid, gene28373-v1.0-hybrid, gene11547-v1.0-hybrid, gene29848-v1.0-hybrid, gene34381-v1.0-hybrid, gene19767-v1.0-hybrid, gene17267-v1.0-hybrid, gene07745-v1.0-hybrid, gene00970-v1.0-hybrid, gene18425-v1.0-hybrid, gene14422-v1.0-hybrid, gene26715-v1.0-hybrid, gene18684-v1.0-hybrid,
gene17854-v1.0-hybrid, gene29339-v1.0-hybrid, gene30263-v1.0-hybrid, gene19663-v1.0-hybrid, gene14536-v1.0-hybrid, gene12251-v1.0-hybrid, gene34104-v1.0-hybrid, gene01235-v1.0-hybrid, gene22490-v1.0-hybrid, gene17863-v1.0-hybrid, gene18717-v1.0-hybrid, gene14481-v1.0-hybrid, gene29083-v1.0-hybrid, gene02332-v1.0-hybrid, gene30764-v1.0-hybrid, gene18375-v1.0-hybrid, gene17516-v1.0-hybrid, gene21069-v1.0-hybrid, gene01593-v1.0-hybrid, gene05118-v1.0-hybrid, gene07632-v1.0-hybrid, gene16717-v1.0-hybrid, gene28791-v1.0-hybrid, gene30080-v1.0-hybrid, gene20441-v1.0-hybrid,
gene08427-v1.0-hybrid, gene32141-v1.0-hybrid, gene22744-v1.0-hybrid, gene03073-v1.0-hybrid, gene07588-v1.0-hybrid, gene15983-v1.0-hybrid, gene26785-v1.0-hybrid, gene12592-v1.0-hybrid, gene02012-v1.0-hybrid, gene18741-v1.0-hybrid, gene20809-v1.0-hybrid, gene06627-v1.0-hybrid, gene31955-v1.0-hybrid, gene32265-v1.0-hybrid, gene15477-v1.0-hybrid, gene05285-v1.0-hybrid, gene00399-v1.0-hybrid, gene09227-v1.0-hybrid, gene23146-v1.0-hybrid, gene23168-v1.0-hybrid, gene02429-v1.0-hybrid, gene09871-v1.0-hybrid, gene03295-v1.0-hybrid, gene07624-v1.0-hybrid, gene34708-v1.0-hybrid,
gene19157-v1.0-hybrid, gene01634-v1.0-hybrid, gene16319-v1.0-hybrid, gene20627-v1.0-hybrid, gene32502-v1.0-hybrid, gene16788-v1.0-hybrid, gene34035-v1.0-hybrid, gene02195-v1.0-hybrid, gene31550-v1.0-hybrid, gene26044-v1.0-hybrid, gene10358-v1.0-hybrid, gene05909-v1.0-hybrid, gene15388-v1.0-hybrid, gene34508-v1.0-hybrid, gene07892-v1.0-hybrid, gene20553-v1.0-hybrid, gene24920-v1.0-hybrid, gene27672-v1.0-hybrid, gene28661-v1.0-hybrid, gene19529-v1.0-hybrid, gene27435-v1.0-hybrid, gene05207-v1.0-hybrid, gene23444-v1.0-hybrid, gene30928-v1.0-hybrid, gene25574-v1.0-hybrid,
gene10123-v1.0-hybrid, gene22197-v1.0-hybrid, gene27944-v1.0-hybrid, gene09931-v1.0-hybrid, gene00170-v1.0-hybrid, gene19443-v1.0-hybrid, gene26939-v1.0-hybrid, gene19079-v1.0-hybrid, gene06911-v1.0-hybrid, gene27188-v1.0-hybrid, gene28297-v1.0-hybrid, gene00106-v1.0-hybrid, gene27373-v1.0-hybrid, gene26432-v1.0-hybrid, gene12778-v1.0-hybrid, gene15904-v1.0-hybrid, gene06532-v1.0-hybrid, gene08681-v1.0-hybrid, gene30039-v1.0-hybrid, gene14958-v1.0-hybrid, gene11252-v1.0-hybrid, gene31199-v1.0-hybrid, gene04885-v1.0-hybrid, gene21471-v1.0-hybrid, gene12556-v1.0-hybrid,
gene12880-v1.0-hybrid, gene07601-v1.0-hybrid, gene23303-v1.0-hybrid, gene00463-v1.0-hybrid, gene00904-v1.0-hybrid, gene25886-v1.0-hybrid, gene10124-v1.0-hybrid, gene20793-v1.0-hybrid, gene08171-v1.0-hybrid, gene23286-v1.0-hybrid, gene25569-v1.0-hybrid, gene21510-v1.0-hybrid, gene17530-v1.0-hybrid, gene15582-v1.0-hybrid, gene13922-v1.0-hybrid, gene14640-v1.0-hybrid, gene01876-v1.0-hybrid, gene11761-v1.0-hybrid, gene32508-v1.0-hybrid, gene06343-v1.0-hybrid, gene07428-v1.0-hybrid, gene34024-v1.0-hybrid, gene01808-v1.0-hybrid, gene17746-v1.0-hybrid, gene27851-v1.0-hybrid,
gene00209-v1.0-hybrid, gene12113-v1.0-hybrid, gene30814-v1.0-hybrid, gene03229-v1.0-hybrid, gene28247-v1.0-hybrid, gene12928-v1.0-hybrid, gene15672-v1.0-hybrid, gene22407-v1.0-hybrid, gene01443-v1.0-hybrid, gene28443-v1.0-hybrid, gene23951-v1.0-hybrid, gene06420-v1.0-hybrid, gene00169-v1.0-hybrid, gene27170-v1.0-hybrid, gene16628-v1.0-hybrid, gene08049-v1.0-hybrid, gene22516-v1.0-hybrid, gene15315-v1.0-hybrid, gene31193-v1.0-hybrid, gene27389-v1.0-hybrid, gene31028-v1.0-hybrid, gene13811-v1.0-hybrid, gene17180-v1.0-hybrid, gene18270-v1.0-hybrid, gene10771-v1.0-hybrid,
gene06828-v1.0-hybrid, gene08530-v1.0-hybrid, gene18796-v1.0-hybrid, gene03733-v1.0-hybrid, gene04863-v1.0-hybrid, gene20223-v1.0-hybrid, gene31309-v1.0-hybrid, gene03125-v1.0-hybrid, gene24733-v1.0-hybrid, gene35197-v1.0-hybrid, gene01144-v1.0-hybrid, gene34739-v1.0-hybrid, gene22159-v1.0-hybrid, gene29100-v1.0-hybrid, gene07354-v1.0-hybrid, gene23659-v1.0-hybrid, gene24453-v1.0-hybrid, gene09631-v1.0-hybrid, gene15722-v1.0-hybrid, gene19532-v1.0-hybrid, gene00332-v1.0-hybrid, gene30723-v1.0-hybrid, gene11646-v1.0-hybrid, gene05557-v1.0-hybrid, gene22881-v1.0-hybrid,
gene00162-v1.0-hybrid, gene21325-v1.0-hybrid, gene18053-v1.0-hybrid, gene05038-v1.0-hybrid, gene23927-v1.0-hybrid, gene26912-v1.0-hybrid, gene04940-v1.0-hybrid, gene34412-v1.0-hybrid, gene02630-v1.0-hybrid, gene03817-v1.0-hybrid, gene13251-v1.0-hybrid, gene20190-v1.0-hybrid, gene02169-v1.0-hybrid, gene32052-v1.0-hybrid, gene27166-v1.0-hybrid, gene18952-v1.0-hybrid, gene23274-v1.0-hybrid, gene30326-v1.0-hybrid, gene17675-v1.0-hybrid, gene30612-v1.0-hybrid, gene22249-v1.0-hybrid, gene17527-v1.0-hybrid, gene26004-v1.0-hybrid, gene29965-v1.0-hybrid, gene03015-v1.0-hybrid,
gene07692-v1.0-hybrid, gene24543-v1.0-hybrid, gene19923-v1.0-hybrid, gene26680-v1.0-hybrid, gene14249-v1.0-hybrid, gene26014-v1.0-hybrid, gene34696-v1.0-hybrid, gene29795-v1.0-hybrid, gene09091-v1.0-hybrid, gene30260-v1.0-hybrid, gene22795-v1.0-hybrid, gene06736-v1.0-hybrid, gene02224-v1.0-hybrid, gene00868-v1.0-hybrid, gene27194-v1.0-hybrid, gene01535-v1.0-hybrid, gene14166-v1.0-hybrid, gene31226-v1.0-hybrid, gene32246-v1.0-hybrid, gene08211-v1.0-hybrid, gene29022-v1.0-hybrid, gene34145-v1.0-hybrid, gene31809-v1.0-hybrid, gene06691-v1.0-hybrid, gene03162-v1.0-hybrid,
gene19470-v1.0-hybrid, gene19683-v1.0-hybrid, gene15851-v1.0-hybrid, gene12643-v1.0-hybrid, gene09131-v1.0-hybrid, gene15786-v1.0-hybrid, gene21323-v1.0-hybrid, gene21299-v1.0-hybrid, gene31645-v1.0-hybrid, gene25846-v1.0-hybrid, gene20094-v1.0-hybrid, gene26998-v1.0-hybrid, gene15359-v1.0-hybrid, gene07672-v1.0-hybrid, gene24919-v1.0-hybrid, gene34932-v1.0-hybrid, gene10429-v1.0-hybrid, gene25881-v1.0-hybrid, gene07456-v1.0-hybrid, gene23324-v1.0-hybrid, gene20645-v1.0-hybrid, gene12218-v1.0-hybrid, gene08808-v1.0-hybrid, gene09389-v1.0-hybrid, gene28208-v1.0-hybrid,
gene01794-v1.0-hybrid, gene13305-v1.0-hybrid, gene22913-v1.0-hybrid, gene19018-v1.0-hybrid, gene12611-v1.0-hybrid, gene28881-v1.0-hybrid, gene21335-v1.0-hybrid, gene30358-v1.0-hybrid, gene28130-v1.0-hybrid, gene22206-v1.0-hybrid, gene06752-v1.0-hybrid, gene10892-v1.0-hybrid, gene32242-v1.0-hybrid, gene23529-v1.0-hybrid, gene00438-v1.0-hybrid, gene10404-v1.0-hybrid, gene04293-v1.0-hybrid, gene26090-v1.0-hybrid, gene20513-v1.0-hybrid, gene08634-v1.0-hybrid, gene18983-v1.0-hybrid, gene32352-v1.0-hybrid, gene22045-v1.0-hybrid, gene28944-v1.0-hybrid, gene31223-v1.0-hybrid,
gene09779-v1.0-hybrid, gene28479-v1.0-hybrid, gene05993-v1.0-hybrid, gene18390-v1.0-hybrid, gene31299-v1.0-hybrid, gene32556-v1.0-hybrid, gene27715-v1.0-hybrid, gene13259-v1.0-hybrid, gene05078-v1.0-hybrid, gene11711-v1.0-hybrid, gene16217-v1.0-hybrid, gene16615-v1.0-hybrid, gene18871-v1.0-hybrid, gene25810-v1.0-hybrid, gene34330-v1.0-hybrid, gene09780-v1.0-hybrid, gene03606-v1.0-hybrid, gene23718-v1.0-hybrid, gene14869-v1.0-hybrid, gene04288-v1.0-hybrid, gene05732-v1.0-hybrid, gene31622-v1.0-hybrid, gene00910-v1.0-hybrid, gene09306-v1.0-hybrid, gene20127-v1.0-hybrid,
gene34552-v1.0-hybrid, gene31821-v1.0-hybrid, gene10224-v1.0-hybrid, gene18337-v1.0-hybrid, gene25165-v1.0-hybrid, gene09428-v1.0-hybrid, gene03890-v1.0-hybrid, gene00306-v1.0-hybrid, gene19853-v1.0-hybrid, gene06830-v1.0-hybrid, gene29258-v1.0-hybrid, gene25204-v1.0-hybrid, gene07508-v1.0-hybrid, gene24037-v1.0-hybrid, gene31283-v1.0-hybrid, gene30610-v1.0-hybrid, gene01614-v1.0-hybrid, gene11561-v1.0-hybrid, gene15376-v1.0-hybrid, gene17073-v1.0-hybrid, gene28593-v1.0-hybrid, gene02228-v1.0-hybrid, gene09251-v1.0-hybrid, gene32226-v1.0-hybrid, gene23706-v1.0-hybrid,
gene06476-v1.0-hybrid, gene29310-v1.0-hybrid, gene24027-v1.0-hybrid, gene23404-v1.0-hybrid, gene23034-v1.0-hybrid, gene09909-v1.0-hybrid, gene05673-v1.0-hybrid, gene28030-v1.0-hybrid, gene19655-v1.0-hybrid, gene06117-v1.0-hybrid, gene09929-v1.0-hybrid, gene10884-v1.0-hybrid, gene13225-v1.0-hybrid, gene31793-v1.0-hybrid, gene01062-v1.0-hybrid, gene11457-v1.0-hybrid, gene01411-v1.0-hybrid, gene07824-v1.0-hybrid, gene24898-v1.0-hybrid, gene29930-v1.0-hybrid, gene03360-v1.0-hybrid, gene09954-v1.0-hybrid, gene09002-v1.0-hybrid, gene11571-v1.0-hybrid, gene30988-v1.0-hybrid,
gene09134-v1.0-hybrid, gene16153-v1.0-hybrid, gene22749-v1.0-hybrid, gene08032-v1.0-hybrid, gene26008-v1.0-hybrid, gene25231-v1.0-hybrid, gene20288-v1.0-hybrid, gene34451-v1.0-hybrid, gene06665-v1.0-hybrid, gene03613-v1.0-hybrid, gene32130-v1.0-hybrid, gene11912-v1.0-hybrid, gene22824-v1.0-hybrid, gene07561-v1.0-hybrid, gene15852-v1.0-hybrid, gene27472-v1.0-hybrid, gene09755-v1.0-hybrid, gene13662-v1.0-hybrid, gene27997-v1.0-hybrid, gene05771-v1.0-hybrid, gene25760-v1.0-hybrid, gene23931-v1.0-hybrid, gene31126-v1.0-hybrid, gene19741-v1.0-hybrid, gene25489-v1.0-hybrid,
gene25012-v1.0-hybrid, gene13497-v1.0-hybrid, gene32165-v1.0-hybrid, gene02621-v1.0-hybrid, gene28578-v1.0-hybrid, gene26781-v1.0-hybrid, gene09585-v1.0-hybrid, gene29764-v1.0-hybrid, gene17851-v1.0-hybrid, gene34452-v1.0-hybrid, gene19095-v1.0-hybrid, gene05716-v1.0-hybrid, gene31465-v1.0-hybrid, gene10138-v1.0-hybrid, gene26177-v1.0-hybrid, gene00562-v1.0-hybrid, gene28060-v1.0-hybrid, gene34764-v1.0-hybrid, gene07724-v1.0-hybrid, gene02300-v1.0-hybrid, gene31584-v1.0-hybrid, gene15704-v1.0-hybrid, gene02399-v1.0-hybrid, gene31665-v1.0-hybrid, gene09969-v1.0-hybrid,
gene05024-v1.0-hybrid, gene28306-v1.0-hybrid, gene26764-v1.0-hybrid, gene03585-v1.0-hybrid, gene19961-v1.0-hybrid, gene03929-v1.0-hybrid, gene32159-v1.0-hybrid, gene14824-v1.0-hybrid, gene21553-v1.0-hybrid, gene08706-v1.0-hybrid, gene00669-v1.0-hybrid, gene24659-v1.0-hybrid, gene28033-v1.0-hybrid, gene20232-v1.0-hybrid, gene05158-v1.0-hybrid, gene34850-v1.0-hybrid, gene26366-v1.0-hybrid, gene34876-v1.0-hybrid, gene10833-v1.0-hybrid, gene26098-v1.0-hybrid, gene24229-v1.0-hybrid, gene06417-v1.0-hybrid, gene09224-v1.0-hybrid, gene10803-v1.0-hybrid, gene03666-v1.0-hybrid,
gene07442-v1.0-hybrid, gene29792-v1.0-hybrid, gene20600-v1.0-hybrid, gene26629-v1.0-hybrid, gene26685-v1.0-hybrid, gene16000-v1.0-hybrid, gene21235-v1.0-hybrid, gene32029-v1.0-hybrid, gene14712-v1.0-hybrid, gene12852-v1.0-hybrid, gene30020-v1.0-hybrid, gene14598-v1.0-hybrid, gene07451-v1.0-hybrid, gene18481-v1.0-hybrid, gene15307-v1.0-hybrid, gene30663-v1.0-hybrid, gene26097-v1.0-hybrid, gene27730-v1.0-hybrid, gene22374-v1.0-hybrid, gene23058-v1.0-hybrid, gene20258-v1.0-hybrid, gene07809-v1.0-hybrid, gene21494-v1.0-hybrid, gene26113-v1.0-hybrid, gene13342-v1.0-hybrid,
gene19936-v1.0-hybrid, gene11574-v1.0-hybrid, gene10759-v1.0-hybrid, gene17197-v1.0-hybrid, gene32248-v1.0-hybrid, gene16777-v1.0-hybrid, gene02355-v1.0-hybrid, gene14212-v1.0-hybrid, gene03487-v1.0-hybrid, gene02203-v1.0-hybrid, gene15552-v1.0-hybrid, gene21533-v1.0-hybrid, gene18137-v1.0-hybrid, gene26319-v1.0-hybrid, gene20622-v1.0-hybrid, gene03979-v1.0-hybrid, gene19831-v1.0-hybrid, gene22609-v1.0-hybrid, gene07628-v1.0-hybrid, gene02387-v1.0-hybrid, gene03414-v1.0-hybrid, gene27719-v1.0-hybrid, gene34191-v1.0-hybrid, gene00351-v1.0-hybrid, gene30194-v1.0-hybrid,
gene14755-v1.0-hybrid, gene25428-v1.0-hybrid, gene26969-v1.0-hybrid, gene02065-v1.0-hybrid, gene11695-v1.0-hybrid, gene14465-v1.0-hybrid, gene09171-v1.0-hybrid, gene11048-v1.0-hybrid, gene23967-v1.0-hybrid, gene06746-v1.0-hybrid, gene08648-v1.0-hybrid, gene28957-v1.0-hybrid, gene15092-v1.0-hybrid, gene19475-v1.0-hybrid, gene00481-v1.0-hybrid, gene29996-v1.0-hybrid, gene07410-v1.0-hybrid, gene18790-v1.0-hybrid, gene06379-v1.0-hybrid, gene00548-v1.0-hybrid, gene03047-v1.0-hybrid, gene21914-v1.0-hybrid, gene19494-v1.0-hybrid, gene04549-v1.0-hybrid, gene00185-v1.0-hybrid,
gene34390-v1.0-hybrid, gene16259-v1.0-hybrid, gene27489-v1.0-hybrid, gene10904-v1.0-hybrid, gene17386-v1.0-hybrid, gene26238-v1.0-hybrid, gene09597-v1.0-hybrid, gene01044-v1.0-hybrid, gene31490-v1.0-hybrid, gene20414-v1.0-hybrid, gene01017-v1.0-hybrid, gene12265-v1.0-hybrid, gene01658-v1.0-hybrid, gene27824-v1.0-hybrid, gene20796-v1.0-hybrid, gene23114-v1.0-hybrid, gene29227-v1.0-hybrid, gene21828-v1.0-hybrid, gene16157-v1.0-hybrid, gene30320-v1.0-hybrid, gene00778-v1.0-hybrid, gene07875-v1.0-hybrid, gene29861-v1.0-hybrid, gene10958-v1.0-hybrid, gene04977-v1.0-hybrid,
gene31483-v1.0-hybrid, gene07988-v1.0-hybrid, gene28299-v1.0-hybrid, gene20918-v1.0-hybrid, gene26507-v1.0-hybrid, gene10661-v1.0-hybrid, gene21953-v1.0-hybrid, gene17160-v1.0-hybrid, gene00856-v1.0-hybrid, gene11136-v1.0-hybrid, gene14786-v1.0-hybrid, gene30738-v1.0-hybrid, gene15354-v1.0-hybrid, gene28257-v1.0-hybrid, gene10501-v1.0-hybrid, gene12724-v1.0-hybrid, gene29660-v1.0-hybrid, gene14615-v1.0-hybrid, gene23648-v1.0-hybrid, gene29265-v1.0-hybrid, gene25218-v1.0-hybrid, gene21902-v1.0-hybrid, gene29496-v1.0-hybrid, gene14225-v1.0-hybrid, gene02776-v1.0-hybrid,
gene05469-v1.0-hybrid, gene11176-v1.0-hybrid, gene25212-v1.0-hybrid, gene08478-v1.0-hybrid, gene08919-v1.0-hybrid, gene23461-v1.0-hybrid, gene12171-v1.0-hybrid, gene17687-v1.0-hybrid, gene32628-v1.0-hybrid, gene15878-v1.0-hybrid, gene20584-v1.0-hybrid, gene25718-v1.0-hybrid, gene13822-v1.0-hybrid, gene32253-v1.0-hybrid, gene25294-v1.0-hybrid, gene01444-v1.0-hybrid, gene14371-v1.0-hybrid, gene18011-v1.0-hybrid, gene29369-v1.0-hybrid, gene30253-v1.0-hybrid, gene04218-v1.0-hybrid, gene31527-v1.0-hybrid, gene08906-v1.0-hybrid, gene25046-v1.0-hybrid, gene27432-v1.0-hybrid,
gene09642-v1.0-hybrid, gene19899-v1.0-hybrid, gene02566-v1.0-hybrid, gene31962-v1.0-hybrid, gene20075-v1.0-hybrid, gene07459-v1.0-hybrid, gene18785-v1.0-hybrid, gene07347-v1.0-hybrid, gene03393-v1.0-hybrid, gene11627-v1.0-hybrid, gene00460-v1.0-hybrid, gene14360-v1.0-hybrid, gene21247-v1.0-hybrid, gene18873-v1.0-hybrid, gene16802-v1.0-hybrid, gene02509-v1.0-hybrid, gene13476-v1.0-hybrid, gene25022-v1.0-hybrid, gene31691-v1.0-hybrid, gene01145-v1.0-hybrid, gene21949-v1.0-hybrid, gene14072-v1.0-hybrid, gene23002-v1.0-hybrid, gene32204-v1.0-hybrid, gene31900-v1.0-hybrid,
gene00560-v1.0-hybrid, gene28000-v1.0-hybrid, gene17561-v1.0-hybrid, gene30236-v1.0-hybrid, gene28682-v1.0-hybrid, gene17987-v1.0-hybrid, gene08736-v1.0-hybrid, gene13756-v1.0-hybrid, gene03176-v1.0-hybrid, gene27233-v1.0-hybrid, gene19962-v1.0-hybrid, gene34156-v1.0-hybrid, gene27912-v1.0-hybrid, gene27427-v1.0-hybrid, gene26559-v1.0-hybrid, gene01962-v1.0-hybrid, gene26262-v1.0-hybrid, gene25888-v1.0-hybrid, gene18835-v1.0-hybrid, gene29195-v1.0-hybrid, gene11300-v1.0-hybrid, gene11049-v1.0-hybrid, gene14083-v1.0-hybrid, gene00879-v1.0-hybrid, gene29718-v1.0-hybrid,
gene17682-v1.0-hybrid, gene15977-v1.0-hybrid, gene25900-v1.0-hybrid, gene16767-v1.0-hybrid, gene07843-v1.0-hybrid, gene24746-v1.0-hybrid, gene14448-v1.0-hybrid, gene16238-v1.0-hybrid, gene12582-v1.0-hybrid, gene18091-v1.0-hybrid, gene09760-v1.0-hybrid, gene06920-v1.0-hybrid, gene19618-v1.0-hybrid, gene29358-v1.0-hybrid, gene26382-v1.0-hybrid, gene01423-v1.0-hybrid, gene31987-v1.0-hybrid, gene08088-v1.0-hybrid, gene01349-v1.0-hybrid, gene32369-v1.0-hybrid, gene24736-v1.0-hybrid, gene15136-v1.0-hybrid, gene09411-v1.0-hybrid, gene23339-v1.0-hybrid, gene16206-v1.0-hybrid,
gene14521-v1.0-hybrid, gene20155-v1.0-hybrid, gene20709-v1.0-hybrid, gene10249-v1.0-hybrid, gene01587-v1.0-hybrid, gene27100-v1.0-hybrid, gene11671-v1.0-hybrid, gene10357-v1.0-hybrid, gene29116-v1.0-hybrid, gene34219-v1.0-hybrid, gene05528-v1.0-hybrid, gene25360-v1.0-hybrid, gene14633-v1.0-hybrid, gene03720-v1.0-hybrid, gene17241-v1.0-hybrid, gene16805-v1.0-hybrid, gene00470-v1.0-hybrid, gene09064-v1.0-hybrid, gene06766-v1.0-hybrid, gene17087-v1.0-hybrid, gene25956-v1.0-hybrid, gene11807-v1.0-hybrid, gene28841-v1.0-hybrid, gene09069-v1.0-hybrid, gene19828-v1.0-hybrid,
gene15153-v1.0-hybrid, gene28575-v1.0-hybrid, gene11641-v1.0-hybrid, gene07722-v1.0-hybrid, gene31118-v1.0-hybrid, gene34884-v1.0-hybrid, gene27325-v1.0-hybrid, gene25921-v1.0-hybrid, gene16007-v1.0-hybrid, gene07331-v1.0-hybrid, gene25995-v1.0-hybrid, gene19042-v1.0-hybrid, gene05470-v1.0-hybrid, gene31227-v1.0-hybrid, gene25933-v1.0-hybrid, gene31892-v1.0-hybrid, gene25225-v1.0-hybrid, gene13021-v1.0-hybrid, gene17840-v1.0-hybrid, gene11437-v1.0-hybrid, gene32089-v1.0-hybrid, gene14308-v1.0-hybrid, gene31231-v1.0-hybrid, gene11162-v1.0-hybrid, gene15261-v1.0-hybrid,
gene00884-v1.0-hybrid, gene21485-v1.0-hybrid, gene06461-v1.0-hybrid, gene29593-v1.0-hybrid, gene25077-v1.0-hybrid, gene15390-v1.0-hybrid, gene10746-v1.0-hybrid, gene09618-v1.0-hybrid, gene07341-v1.0-hybrid, gene25597-v1.0-hybrid, gene30632-v1.0-hybrid, gene22740-v1.0-hybrid, gene23391-v1.0-hybrid, gene08991-v1.0-hybrid, gene28041-v1.0-hybrid, gene22048-v1.0-hybrid, gene13001-v1.0-hybrid, gene22243-v1.0-hybrid, gene30128-v1.0-hybrid, gene06298-v1.0-hybrid, gene00272-v1.0-hybrid, gene35075-v1.0-hybrid, gene11618-v1.0-hybrid, gene02069-v1.0-hybrid, gene03811-v1.0-hybrid,
gene13693-v1.0-hybrid, gene28132-v1.0-hybrid, gene28316-v1.0-hybrid, gene05467-v1.0-hybrid, gene19776-v1.0-hybrid, gene08896-v1.0-hybrid, gene06673-v1.0-hybrid, gene21450-v1.0-hybrid, gene08682-v1.0-hybrid, gene24040-v1.0-hybrid, gene26131-v1.0-hybrid, gene09861-v1.0-hybrid, gene09888-v1.0-hybrid, gene02002-v1.0-hybrid, gene18645-v1.0-hybrid, gene16124-v1.0-hybrid, gene00596-v1.0-hybrid, gene23956-v1.0-hybrid, gene25686-v1.0-hybrid, gene24170-v1.0-hybrid, gene31582-v1.0-hybrid, gene34874-v1.0-hybrid, gene08072-v1.0-hybrid, gene25038-v1.0-hybrid, gene19791-v1.0-hybrid,
gene14773-v1.0-hybrid, gene29066-v1.0-hybrid, gene00709-v1.0-hybrid, gene18453-v1.0-hybrid, gene10874-v1.0-hybrid, gene28214-v1.0-hybrid, gene22247-v1.0-hybrid, gene16294-v1.0-hybrid, gene14432-v1.0-hybrid, gene01708-v1.0-hybrid, gene28120-v1.0-hybrid, gene21444-v1.0-hybrid, gene22226-v1.0-hybrid, gene09806-v1.0-hybrid, gene00747-v1.0-hybrid, gene21829-v1.0-hybrid, gene08223-v1.0-hybrid, gene31848-v1.0-hybrid, gene34003-v1.0-hybrid, gene01048-v1.0-hybrid, gene12250-v1.0-hybrid, gene24548-v1.0-hybrid, gene02529-v1.0-hybrid, gene25392-v1.0-hybrid, gene31888-v1.0-hybrid,
gene03356-v1.0-hybrid, gene27577-v1.0-hybrid, gene31159-v1.0-hybrid, gene22432-v1.0-hybrid, gene10633-v1.0-hybrid, gene34457-v1.0-hybrid, gene08156-v1.0-hybrid, gene14087-v1.0-hybrid, gene14939-v1.0-hybrid, gene28740-v1.0-hybrid, gene11608-v1.0-hybrid, gene06025-v1.0-hybrid, gene28025-v1.0-hybrid, gene26374-v1.0-hybrid, gene29740-v1.0-hybrid, gene06733-v1.0-hybrid, gene28832-v1.0-hybrid, gene08078-v1.0-hybrid, gene21282-v1.0-hybrid, gene31698-v1.0-hybrid, gene27059-v1.0-hybrid, gene06516-v1.0-hybrid, gene03506-v1.0-hybrid, gene34316-v1.0-hybrid, gene25462-v1.0-hybrid,
gene27480-v1.0-hybrid, gene21285-v1.0-hybrid, gene11951-v1.0-hybrid, gene10518-v1.0-hybrid, gene11051-v1.0-hybrid, gene01638-v1.0-hybrid, gene16458-v1.0-hybrid, gene23143-v1.0-hybrid, gene11602-v1.0-hybrid, gene01041-v1.0-hybrid, gene10890-v1.0-hybrid, gene09115-v1.0-hybrid, gene18539-v1.0-hybrid, gene22483-v1.0-hybrid, gene16491-v1.0-hybrid, gene30192-v1.0-hybrid, gene25953-v1.0-hybrid, gene15470-v1.0-hybrid, gene02631-v1.0-hybrid, gene15544-v1.0-hybrid, gene13928-v1.0-hybrid, gene21318-v1.0-hybrid, gene30204-v1.0-hybrid, gene22381-v1.0-hybrid, gene30841-v1.0-hybrid,
gene12944-v1.0-hybrid, gene25278-v1.0-hybrid, gene21711-v1.0-hybrid, gene03182-v1.0-hybrid, gene00184-v1.0-hybrid, gene25178-v1.0-hybrid, gene15893-v1.0-hybrid, gene13193-v1.0-hybrid, gene11277-v1.0-hybrid, gene04398-v1.0-hybrid, gene25561-v1.0-hybrid, gene07600-v1.0-hybrid, gene12147-v1.0-hybrid, gene21552-v1.0-hybrid, gene34591-v1.0-hybrid, gene26461-v1.0-hybrid, gene05797-v1.0-hybrid, gene16606-v1.0-hybrid, gene02312-v1.0-hybrid, gene24861-v1.0-hybrid, gene02252-v1.0-hybrid, gene01068-v1.0-hybrid, gene28048-v1.0-hybrid, gene29893-v1.0-hybrid, gene09483-v1.0-hybrid,
gene11386-v1.0-hybrid, gene21967-v1.0-hybrid, gene23169-v1.0-hybrid, gene05059-v1.0-hybrid, gene02248-v1.0-hybrid, gene06402-v1.0-hybrid, gene32365-v1.0-hybrid, gene23578-v1.0-hybrid, gene16541-v1.0-hybrid, gene26142-v1.0-hybrid, gene21931-v1.0-hybrid, gene27285-v1.0-hybrid, gene26749-v1.0-hybrid, gene29892-v1.0-hybrid, gene17698-v1.0-hybrid, gene00629-v1.0-hybrid, gene25512-v1.0-hybrid, gene11328-v1.0-hybrid, gene34599-v1.0-hybrid, gene20861-v1.0-hybrid, gene02220-v1.0-hybrid, gene19139-v1.0-hybrid, gene32373-v1.0-hybrid, gene20293-v1.0-hybrid, gene05974-v1.0-hybrid,
gene00993-v1.0-hybrid, gene28531-v1.0-hybrid, gene31038-v1.0-hybrid, gene12095-v1.0-hybrid, gene19768-v1.0-hybrid, gene15891-v1.0-hybrid, gene02451-v1.0-hybrid, gene09220-v1.0-hybrid, gene26119-v1.0-hybrid, gene15953-v1.0-hybrid, gene06391-v1.0-hybrid, gene22851-v1.0-hybrid, gene22444-v1.0-hybrid, gene17976-v1.0-hybrid, gene26240-v1.0-hybrid, gene32075-v1.0-hybrid, gene25675-v1.0-hybrid, gene34368-v1.0-hybrid, gene32147-v1.0-hybrid, gene00926-v1.0-hybrid, gene14192-v1.0-hybrid, gene23502-v1.0-hybrid, gene24851-v1.0-hybrid, gene17858-v1.0-hybrid, gene23492-v1.0-hybrid,
gene11299-v1.0-hybrid, gene08173-v1.0-hybrid, gene26535-v1.0-hybrid, gene10012-v1.0-hybrid, gene03258-v1.0-hybrid, gene04392-v1.0-hybrid, gene32677-v1.0-hybrid, gene34492-v1.0-hybrid, gene26792-v1.0-hybrid, gene21073-v1.0-hybrid, gene08879-v1.0-hybrid, gene21045-v1.0-hybrid, gene31140-v1.0-hybrid, gene27412-v1.0-hybrid, gene09438-v1.0-hybrid, gene22816-v1.0-hybrid, gene14557-v1.0-hybrid, gene16219-v1.0-hybrid, gene27986-v1.0-hybrid, gene01602-v1.0-hybrid, gene04774-v1.0-hybrid, gene10602-v1.0-hybrid, gene18140-v1.0-hybrid, gene24068-v1.0-hybrid, gene20975-v1.0-hybrid,
gene13454-v1.0-hybrid, gene18334-v1.0-hybrid, gene16585-v1.0-hybrid, gene01945-v1.0-hybrid, gene30658-v1.0-hybrid, gene25025-v1.0-hybrid, gene11871-v1.0-hybrid, gene20579-v1.0-hybrid, gene10267-v1.0-hybrid, gene06508-v1.0-hybrid, gene28280-v1.0-hybrid, gene01719-v1.0-hybrid, gene26429-v1.0-hybrid, gene13765-v1.0-hybrid, gene34889-v1.0-hybrid, gene24609-v1.0-hybrid, gene25819-v1.0-hybrid, gene09248-v1.0-hybrid, gene10073-v1.0-hybrid, gene35182-v1.0-hybrid, gene08177-v1.0-hybrid, gene24691-v1.0-hybrid, gene23127-v1.0-hybrid, gene19849-v1.0-hybrid, gene29468-v1.0-hybrid,
gene26047-v1.0-hybrid, gene05110-v1.0-hybrid, gene26340-v1.0-hybrid, gene16166-v1.0-hybrid, gene15611-v1.0-hybrid, gene29123-v1.0-hybrid, gene06630-v1.0-hybrid, gene17773-v1.0-hybrid, gene11172-v1.0-hybrid, gene19960-v1.0-hybrid, gene15868-v1.0-hybrid, gene23283-v1.0-hybrid, gene24406-v1.0-hybrid, gene00784-v1.0-hybrid, gene05676-v1.0-hybrid, gene20272-v1.0-hybrid, gene23769-v1.0-hybrid, gene02313-v1.0-hybrid, gene34301-v1.0-hybrid, gene00315-v1.0-hybrid, gene21061-v1.0-hybrid, gene21940-v1.0-hybrid, gene31003-v1.0-hybrid, gene04433-v1.0-hybrid, gene31495-v1.0-hybrid

Regulon: gene23108-v1.0-hybrid targets
